2-deoxy-D-ribose 1-phosphate degradation in Roseivirga pacifica

Class: Carbohydrate degradation. Proteins placed by automatic annotation (unreviewed entries).

Sub-pathway: D-glyceraldehyde 3-phosphate and acetaldehyde from 2-deoxy-alpha-D-ribose 1-phosphate
Step 2 of 2: deoxyribose-phosphate aldolase (EC 4.1.2.4). Genes: deoC (SAMN05216290_1204, A0A1I0NHQ7)
  2-deoxy-D-ribose 5-phosphate = D-glyceraldehyde 3-phosphate + acetaldehyde [RHEA:12821]
